Medtr1g006650 targets
Medicago truncatula, PlantRegMap

Method: promoter scan with the factor's binding motif, no further support

Genes with the motif in their promoter (575):
Medtr4g125410, Medtr8g095020, Medtr1g101287, Medtr7g028610, Medtr5g056360, Medtr5g080440, Medtr4g132890, Medtr6g006200, Medtr8g432550, Medtr7g025200, Medtr4g031670, Medtr7g021200, Medtr5g065960, Medtr1g087710, Medtr6g466150, Medtr1g071213, Medtr3g117970, Medtr2g060750, Medtr1g060290, Medtr2g093770, Medtr1g023110, Medtr3g069825, Medtr7g005490, Medtr4g064580, Medtr8g028030,
Medtr3g082600, Medtr8g075370, Medtr7g053620, Medtr1g008700, Medtr1g051500, Medtr5g018850, Medtr3g013970, Medtr4g059510, Medtr6g007350, Medtr0061s0020, Medtr8g046930, Medtr5g040970, Medtr4g070820, Medtr5g020680, Medtr2g036480, Medtr3g013635, Medtr8g073030, Medtr3g060740, Medtr2g045050, Medtr0445s0040, Medtr3g011760, Medtr8g018910, Medtr5g063070, Medtr1g019730, Medtr4g050530,
Medtr4g014120, Medtr6g043850, Medtr3g112300, Medtr1g042350, Medtr2g033370, Medtr7g080740, Medtr8g103320, Medtr7g053500, Medtr4g097790, Medtr4g048070, Medtr5g026560, Medtr1g070015, Medtr8g028440, Medtr2g084130, Medtr7g104650, Medtr5g025680, Medtr7g055570, Medtr7g100680, Medtr1g080460, Medtr7g110860, Medtr2g028540, Medtr6g087960, Medtr5g088870, Medtr5g082150, Medtr8g078485,
Medtr6g036620, Medtr4g078770, Medtr2g097800, Medtr1g012480, Medtr4g010370, Medtr5g017240, Medtr0562s0010, Medtr4g021590, Medtr7g108530, Medtr5g056620, Medtr1g492920, Medtr7g115030, Medtr1g053270, Medtr5g023600, Medtr3g064410, Medtr3g491830, Medtr3g106080, Medtr8g030830, Medtr5g066330, Medtr5g017910, Medtr1g069785, Medtr3g435810, Medtr5g075170, Medtr8g028695, Medtr7g110960,
Medtr4g070990, Medtr2g090435, Medtr0878s0020, Medtr4g022290, Medtr2g104360, Medtr3g463380, Medtr4g064460, Medtr1g026690, Medtr3g095940, Medtr1g018000, Medtr8g066730, Medtr5g023550, Medtr8g102480, Medtr6g464570, Medtr2g047905, Medtr2095s0010, Medtr7g096350, Medtr1g066770, Medtr3g010283, Medtr2g012930, Medtr3g008525, Medtr3g118510, Medtr3g011900, Medtr1g053485, Medtr5g019165,
Medtr3g026220, Medtr5g057690, Medtr3g435920, Medtr6g463250, Medtr2g082180, Medtr2g012533, Medtr5g027095, Medtr4g088015, Medtr3g105610, Medtr5g007310, Medtr4g023750, Medtr8g005255, Medtr7g116930, Medtr3g117750, Medtr2g023050, Medtr8g094080, Medtr4g020010, Medtr2g048830, Medtr4g051103, Medtr8g096660, Medtr8g063550, Medtr1g096880, Medtr1g031150, Medtr5g057990, Medtr5g057020,
Medtr6g044445, Medtr2g085300, Medtr2g036340, Medtr8g022600, Medtr1g103620, Medtr1g107490, Medtr4g070550, Medtr5g076090, Medtr8g070870, Medtr1g079880, Medtr4g015830, Medtr3g088230, Medtr8g073720, Medtr2g083270, Medtr0444s0010, Medtr5g009950, Medtr2g038300, Medtr5g023340, Medtr8g067900, Medtr4g040330, Medtr8g027800, Medtr5g080545, Medtr5g079480, Medtr8g098725, Medtr6g079360,
Medtr2g019610, Medtr4g011920, Medtr8g009530, Medtr5g069430, Medtr2g024140, Medtr2g100680, Medtr2g055430, Medtr8g028545, Medtr4g123070, Medtr7g063200, Medtr1g095450, Medtr5g084330, Medtr4g078355, Medtr3g064000, Medtr7g007470, Medtr8g467460, Medtr4g016340, Medtr7g075030, Medtr0130s0050, Medtr6g014270, Medtr5g057643, Medtr8g468790, Medtr4g123720, Medtr7g104580, Medtr3g435570,
Medtr6g081320, Medtr5g064060, Medtr2g023520, Medtr4g013345, Medtr1g069140, Medtr8g101920, Medtr6g036530, Medtr3g027200, Medtr2g437590, Medtr3g105500, Medtr7g093850, Medtr4g127915, Medtr3g055020, Medtr4g054770, Medtr7g097200, Medtr1g072780, Medtr8g466760, Medtr5g022980, Medtr5g030460, Medtr4g123140, Medtr8g056190, Medtr7g024320, Medtr4g075520, Medtr1g019125, Medtr3g067880,
Medtr3g105940, Medtr0143s0070, Medtr4g077760, Medtr3g030970, Medtr3g080950, Medtr8g009525, Medtr2g025550, Medtr7g093015, Medtr5g057885, Medtr5g080870, Medtr1g106975, Medtr8g011280, Medtr5g040220, Medtr3g026715, Medtr2126s0020, Medtr4g065040, Medtr5g098550, Medtr8g073545, Medtr1g037700, Medtr7g009740, Medtr1g048870, Medtr8g101870, Medtr4g081225, Medtr1g084890, Medtr4g095370,
Medtr1g031070, Medtr3g437450, Medtr7g047000, Medtr1g044155, Medtr7g056520, Medtr4g057140, Medtr7g047550, Medtr7g451750, Medtr8g090335, Medtr2g460770, Medtr2g072940, Medtr8g468240, Medtr4g127970, Medtr5g028340, Medtr4g131390, Medtr7g108300, Medtr7g111580, Medtr1g027710, Medtr3g108820, Medtr4g044297, Medtr7g117445, Medtr8g036050, Medtr8g068060, Medtr4g129880, Medtr2g076590,
Medtr0473s0030, Medtr3g096240, Medtr3g014430, Medtr0722s0030, Medtr1g041330, Medtr6g027520, Medtr3g082025, Medtr7g070510, Medtr4g117210, Medtr2g060670, Medtr5g099220, Medtr6g016730, Medtr3g037390, Medtr5g004890, Medtr4g014100, Medtr6g041950, Medtr1g037690, Medtr5g084150, Medtr3g031480, Medtr7g106300, Medtr8g076900, Medtr7g017270, Medtr3g082890, Medtr1g071250, Medtr4g103480,
Medtr8g021010, Medtr2g100690, Medtr3g111105, Medtr7g012590, Medtr7g086520, Medtr8g093720, Medtr6g084690, Medtr7g057840, Medtr6g466140, Medtr5g013950, Medtr4g091055, Medtr5g080880, Medtr2g036770, Medtr4g108230, Medtr0010s0390, Medtr1g077940, Medtr1742s0010, Medtr0056s0160, Medtr7g057330, Medtr2g043810, Medtr6g092890, Medtr6g004000, Medtr2g098630, Medtr4g006940, Medtr4g107410,
Medtr0361s0010, Medtr8g032080, Medtr8g040740, Medtr1g019320, Medtr2g072270, Medtr3g116020, Medtr1g063150, Medtr0958s0010, Medtr7g118370, Medtr7g070690, Medtr5g094650, Medtr5g040770, Medtr6g055240, Medtr8g032540, Medtr2g012760, Medtr5g015510, Medtr1g038700, Medtr3g050720, Medtr2g096030, Medtr4g130650, Medtr6g045050, Medtr2g104230, Medtr0017s0100, Medtr7g115540, Medtr0010s0230,
Medtr8g010710, Medtr6g465210, Medtr2g038560, Medtr5g078235, Medtr2g018300, Medtr3g069820, Medtr3g023560, Medtr8g007075, Medtr7g069650, Medtr7g022420, Medtr4g127820, Medtr1g021925, Medtr5g029155, Medtr2g084660, Medtr2g029790, Medtr5g033680, Medtr4g017800, Medtr3g435200, Medtr5g040980, Medtr4g077230, Medtr2g028000, Medtr6g044370, Medtr3g070390, Medtr8g099060, Medtr5g094635,
Medtr5g023360, Medtr3g110112, Medtr3g101450, Medtr4g114990, Medtr2g019440, Medtr0157s0040, Medtr4g117250, Medtr2g010810, Medtr4g127430, Medtr4g091310, Medtr4g061710, Medtr6g078580, Medtr3g026060, Medtr8g006745, Medtr5g057790, Medtr6g022080, Medtr8g030690, Medtr7g094390, Medtr8g095650, Medtr8g089970, Medtr2g436160, Medtr5g036670, Medtr0981s0010, Medtr3g113870, Medtr4g119428,
Medtr8g012320, Medtr3g069400, Medtr7g060830, Medtr4g033680, Medtr3g057045, Medtr3g056420, Medtr4g086440, Medtr5g064830, Medtr8g021280, Medtr3g080570, Medtr5g025830, Medtr3g012320, Medtr7g023280, Medtr6g059860, Medtr0219s0040, Medtr4g083910, Medtr2g047845, Medtr1g070000, Medtr8g105890, Medtr2g094530, Medtr6g008520, Medtr5g014550, Medtr2g027315, Medtr7g083120, Medtr6g023955,
Medtr4g028360, Medtr2g104220, Medtr2g039840, Medtr5g026390, Medtr1g099450, Medtr5g020330, Medtr5g056300, Medtr4g062170, Medtr8g095350, Medtr4g007840, Medtr1g053150, Medtr4g017150, Medtr5g072735, Medtr6g087890, Medtr4g127520, Medtr7g107370, Medtr2g013310, Medtr5g081280, Medtr7g006950, Medtr1g015930, Medtr8g074030, Medtr2g076260, Medtr2g013940, Medtr3g080750, Medtr8g447360,
Medtr1g028770, Medtr7g033530, Medtr5g018470, Medtr7g089470, Medtr4g075580, Medtr1g078490, Medtr3g106460, Medtr1g098737, Medtr2g076430, Medtr1g106490, Medtr4g050460, Medtr3g009540, Medtr7g088750, Medtr4g131370, Medtr7g117020, Medtr3g080850, Medtr6g465470, Medtr3g462870, Medtr4g091240, Medtr7g053410, Medtr7g093860, Medtr8g106660, Medtr3g435370, Medtr2g015835, Medtr2g076150,
Medtr1g007530, Medtr1g112090, Medtr4g119160, Medtr3g077220, Medtr6g453290, Medtr8g057660, Medtr4g084520, Medtr3g009500, Medtr8g102180, Medtr2g043870, Medtr5g065910, Medtr3g087160, Medtr6g037330, Medtr8g030730, Medtr7g073200, Medtr3g114120, Medtr4g010100, Medtr8g023700, Medtr5g053355, Medtr4g033025, Medtr1g073180, Medtr1g098840, Medtr3g086190, Medtr1g094285, Medtr2g018720,
Medtr5g056080, Medtr1g069985, Medtr5g067710, Medtr2g085170, Medtr5g464730, Medtr3g107820, Medtr3g029530, Medtr7g074920, Medtr6g016420, Medtr5g088310, Medtr2g102090, Medtr6g048060, Medtr4g069700, Medtr4g080020, Medtr8g468280, Medtr5g023330, Medtr4g121930, Medtr1g105560, Medtr8g077650, Medtr3g094320, Medtr1g011850, Medtr2g065780, Medtr3g462880, Medtr3g057050, Medtr4g123995,
Medtr1g051670, Medtr5g057200, Medtr5g037520, Medtr1g035650, Medtr6g017300, Medtr5g039320, Medtr2g078660, Medtr8g027140, Medtr6g088260, Medtr5g013960, Medtr3g030990, Medtr4g036890, Medtr7g082190, Medtr6g091870, Medtr5g017010, Medtr7g078750, Medtr3g058230, Medtr1g080390, Medtr5g046460, Medtr2g021600, Medtr2g096790, Medtr5g074460, Medtr3g118530, Medtr2g103000, Medtr2g090665,
Medtr5g032845, Medtr6g048400, Medtr3g106830, Medtr2g011940, Medtr7g098020, Medtr3g047410, Medtr3g023620, Medtr1g062440, Medtr0027s0010, Medtr0287s0080, Medtr1g044720, Medtr4g061190, Medtr1g102600, Medtr2g048470, Medtr3g054060, Medtr1g085350, Medtr3g022005, Medtr6g045333, Medtr4g038330, Medtr2g013390, Medtr2g010170, Medtr3g057160, Medtr7g451260, Medtr2g078750, Medtr5g022220
